Organism: Leptotrichia hofstadii. Proteins placed by automatic annotation (unreviewed entries).

Sub-pathway: D-glyceraldehyde 3-phosphate and glycerone phosphate from D-tagatose 6-phosphate
Step 2 of 2: tagatose-bisphosphate aldolase (EC 4.1.2.40). Genes: lacD (JCM16775_1976, A0A510JLT0)
  D-tagatofuranose 1,6-bisphosphate = D-glyceraldehyde 3-phosphate + dihydroxyacetone phosphate [RHEA:22948]

Pathway: D-tagatose 6-phosphate degradation (carbohydrate metabolism) in Leptotrichia hofstadii.
